# beta-Lactam resistance - Geothrix sp. PMB-07
KEGG pathway gep01501
Organism: Geothrix sp. PMB-07 (Prokaryotes > Bacteria > Acidobacteriota > Geothrix)
The steps and any description are KEGG's general ones. This genome's genes are matched to them by orthology.
Only part of this genome's gene assignments is listed here.
Class: Human Diseases > Drug resistance: antimicrobial

The beta-lactam antibiotics are the most widely used group of antibiotics, which exert their effect by interfering with the structural crosslinking of peptidoglycans in bacterial cell walls. Over the past decades, a rapid increase in the number of beta-lactam-resistant clinical isolates is observed. Bacterial resistance to beta-lactam antibiotics can be achieved by any of the following strategies: producing inactivating enzymes called beta-lactamases, altering the beta-lactam targets of penicillin-binding proteins (PBPs), reducing transport of beta-lactams into the periplasmic space via changes in porins, and using the mechanisms for exclusion of beta-lactams by way of efflux pumps. Resistance may result from intrinsic properties of organisms, through gene mutations, and through plasmid- and transposon-specified genes.

Interactions and regulation (reference wiring, genes placed by orthology)
bla inhibits beta-Lactam antibiotics.
beta-Lactam antibiotics inhibits Q9293_11025 [mrcA], mrdA and the complex of Q9293_05145 [acrB] + Q9293_04080 [acrA]/Q9293_04175 [acrA]/Q9293_05150 [acrA] + Q9293_09885 [tolC].
beta-Lactam antibiotics indirectly activates Q9293_04635 [ampG].
beta-Lactam antibiotics activates Q9293_00810 [blaR1].

Genes
Q9293_00810: M56 family metallopeptidase [K02172]
Q9293_04080: efflux RND transporter periplasmic adaptor subunit [K03585]
Q9293_04175: efflux RND transporter periplasmic adaptor subunit [K03585]
Q9293_05150: efflux RND transporter periplasmic adaptor subunit [K03585]
Q9293_11025: PBP1A family penicillin-binding protein [K05366; EC 2.4.99.28, 3.4.16.4]
mrdA (Q9293_01225): penicillin-binding protein 2 [K05515; EC 3.4.16.4]
Q9293_04635: MFS transporter [K08218]
Q9293_09885: TolC family protein [K12340]
bla (Q9293_00805): metallo-beta-lactamase class B [K17837; EC 3.5.2.6]
Q9293_05145: efflux RND transporter permease subunit [K18138]
